Organism: Acinetobacter baylyi ADP1. Proteins placed by automatic annotation (unreviewed entries).

Sub-pathway: L-threonine from L-aspartate
Step 1 of 5: aspartate kinase (EC 2.7.2.4). Genes: lysC (ACIAD1252, Q6FCT3)
  L-aspartate + ATP = 4-phospho-L-aspartate + ADP [RHEA:23776]
Step 2 of 5: aspartate-semialdehyde dehydrogenase (EC 1.2.1.11). Genes: asd (ACIAD0479, Q6FEU9)
  L-aspartate 4-semialdehyde + phosphate + NADP(+) = 4-phospho-L-aspartate + NADPH + H(+) [RHEA:24284]
Step 3 of 5: homoserine dehydrogenase (EC 1.1.1.3). Genes: hom (ACIAD0264, Q6FFC8)
  L-homoserine + NAD(+) = L-aspartate 4-semialdehyde + NADH + H(+) [RHEA:15757]
Step 4 of 5: homoserine kinase (EC 2.7.1.39). Genes: thrB (ACIAD3403, Q6F7A0)
  L-homoserine + ATP = O-phospho-L-homoserine + ADP + H(+) [RHEA:13985]
Step 5 of 5: threonine synthase (EC 4.2.3.1). Genes: thrC (ACIAD0263, Q6FFC9)
  O-phospho-L-homoserine + H2O = L-threonine + phosphate [RHEA:10840]

Pathway: L-threonine biosynthesis (amino-acid biosynthesis) in Acinetobacter baylyi ADP1.
